Organism: Citrus clementina
Source: MapMan bin assignment (PLAZA 5.0)

Genes assigned to this bin (1):
- LOC18039684 (D-alanine--D-alanine ligase)

MapMan bin: Cell cycle organisation > organelle division > plastid division > peptidoglycan system > UDP-N-acetylmuramic acid pentapeptide formation > D-alanine:D-alanine ligase (DDL)
Identifier: 13.6.1.8.2.5
Parent bin: Cell cycle organisation > organelle division > plastid division > peptidoglycan system > UDP-N-acetylmuramic acid pentapeptide formation
